# Habp4
Organism: Mus musculus (translated from human by orthology)
Identifier: Q9JKS5
Protein name: Intracellular hyaluronan-binding protein 4

Regulation collected from pathway and interaction resources:
- Phosphorylation at Thr352 by Prkcb [SIGNOR; PMID 14699138]; Prkcz [SIGNOR; PMID 14699138]; Prkcg [SIGNOR; PMID 14699138]; Prkcq [SIGNOR; PMID 14699138]; Prkca [SIGNOR; PMID 14699138]; Prkcd [SIGNOR; PMID 14699138]
- Phosphorylation at Thr373 by Prkcb [SIGNOR; PMID 14699138]; Prkcz [SIGNOR; PMID 14699138]; Prkcg [SIGNOR; PMID 14699138]; Prkcq [SIGNOR; PMID 14699138]; Prkca [SIGNOR; PMID 14699138]; Prkcd [SIGNOR; PMID 14699138]